Path2Models BMID000000141656: Citrate cycle (TCA cycle)
Organism: Thermococcus sp. AM4
18 reactions and 23 genes.
The model assigns no subsystems; reactions are grouped by the KEGG pathway of their KEGG reaction, so a group may be only a fragment of its pathway. Arrows are two-way because the pipeline did not curate directions.

- H2O + fumarate(2-) ⇌ (S)-malate in the intracellular. (S)-malate hydro-lyase (fumarate-forming) (EC 4.2.1.2), encoded by TAM4_RS09495 [TAM4_1288] or TAM4_RS09500 [TAM4_1379] or MetaCyc_GJBA_926_MONOMER.
- H(+) + NADH(2-) + oxaloacetate ⇌ NAD(+) + (S)-malate in the intracellular. (S)-malate:NAD+ oxidoreductase (EC 1.1.1.299, 1.1.1.37, 1.1.1.38), no gene assigned.
- H(+) + NADH(2-) + Enzyme N6-(lipoyl)lysine ⇌ dihydrolipoylprotein + NAD(+) in the intracellular. enzyme N6-(dihydrolipoyl)lysine:NAD+ oxidoreductase (EC 1.8.1.4), encoded by TAM4_RS03745 [TAM4_1869] or TAM4_RS03765 [TAM4_1882] or TAM4_RS03720 [TAM4_1911] or TAM4_RS03760 [TAM4_1941] or TAM4_RS03770 [TAM4_2091] or TAM4_RS03730 [TAM4_2160] or TAM4_RS03725 [TAM4_2188] or TAM4_RS09155 [TAM4_1107] or porA [TAM4_1335] or porB [TAM4_1386] or porD [TAM4_1397] or TAM4_RS09140 [TAM4_1398] or porA [TAM4_1460].
- dihydrolipoylprotein + succinyl-CoA(5-) ⇌ CoA + [Dihydrolipoyllysine-residue succinyltransferase] S-succinyldihydrolipoyllysine in the intracellular. succinyl-CoA:enzyme N6-(dihydrolipoyl)lysine S-succinyltransferase (EC 2.3.1.61), encoded by TAM4_RS03745 [TAM4_1869] or TAM4_RS03765 [TAM4_1882] or TAM4_RS03720 [TAM4_1911] or TAM4_RS03760 [TAM4_1941] or TAM4_RS03770 [TAM4_2091] or TAM4_RS03730 [TAM4_2160] or TAM4_RS03725 [TAM4_2188].
- [Dihydrolipoyllysine-residue succinyltransferase] S-succinyldihydrolipoyllysine + Thiamine diphosphate ⇌ 3-Carboxy-1-hydroxypropyl-ThPP + Enzyme N6-(lipoyl)lysine in the intracellular. R03316 (EC 1.2.4.2), encoded by TAM4_RS03745 [TAM4_1869] or TAM4_RS03765 [TAM4_1882] or TAM4_RS03720 [TAM4_1911] or TAM4_RS03760 [TAM4_1941] or TAM4_RS03770 [TAM4_2091] or TAM4_RS03730 [TAM4_2160] or TAM4_RS03725 [TAM4_2188].
- 2 H(+) + 2-oxoglutarate + Thiamine diphosphate ⇌ CO(2) + 3-Carboxy-1-hydroxypropyl-ThPP in the intracellular. R00621 (EC 1.2.4.2), encoded by TAM4_RS03745 [TAM4_1869] or TAM4_RS03765 [TAM4_1882] or TAM4_RS03720 [TAM4_1911] or TAM4_RS03760 [TAM4_1941] or TAM4_RS03770 [TAM4_2091] or TAM4_RS03730 [TAM4_2160] or TAM4_RS03725 [TAM4_2188].
- H(+) + oxaloacetate + GTP ⇌ CO(2) + GDP(2-) + phosphoenolpyruvate in the intracellular. GTP:oxaloacetate carboxy-lyase (adding GTP;phosphoenolpyruvate-forming) (EC 4.1.1.32), encoded by TAM4_RS05760 [TAM4_1562] or MetaCyc_GJBA_1148_MONOMER.
- H(+) + CO(2) + phosphoenolpyruvate + IDP ⇌ ITP(3-) + oxaloacetate in the intracellular. ITP:oxaloacetate carboxy-lyase (adding ITP; phosphoenolpyruvate-forming) (EC 4.1.1.32, 4.1.1.49), encoded by TAM4_RS05760 [TAM4_1562].
- pyruvate + ATP + bicarbonate ⇌ H(+) + oxaloacetate + ADP + phosphate in the intracellular. Pyruvate:carbon-dioxide ligase (ADP-forming) (EC 6.4.1.1), encoded by TAM4_RS05635 [TAM4_1788] or TAM4_RS07235 [TAM4_214] or MetaCyc_GJBA_1124_MONOMER.
- CO(2) + ADP + phosphoenolpyruvate ⇌ ATP + oxaloacetate in the intracellular. ATP:oxaloacetate carboxy-lyase (transphosphorylating;phosphoenolpyruvate-forming) (EC 4.1.1.49), encoded by TAM4_RS05760 [TAM4_1562] or MetaCyc_GJBA_1148_MONOMER.
- H2O + acetyl-CoA(4-) + oxaloacetate ⇌ H(+) + CoA + citrate in the intracellular. acetyl-CoA:oxaloacetate C-acetyltransferase (thioester-hydrolysing) (EC 2.3.3.1, 2.3.3.3, 4.1.3.7), no gene assigned.
- H2O + cis-aconitate(3-) ⇌ citrate in the intracellular. citrate hydro-lyase (cis-aconitate-forming) (EC 4.2.1.3, 4.2.1.4), encoded by MetaCyc_GJBA_427_MONOMER.
- H(+) + CO(2) + reduced ferredoxin + acetyl-CoA(4-) ⇌ CoA + oxidized ferredoxin + pyruvate in the intracellular. pyruvate:ferredoxin 2-oxidoreductase (CoA-acetylating) (EC 1.2.7.-, 1.2.7.1), encoded by TAM4_RS09155 [TAM4_1107] or porA [TAM4_1335] or porB [TAM4_1386] or porD [TAM4_1397] or TAM4_RS09140 [TAM4_1398] or porA [TAM4_1460] or MetaCyc_GJBA_1823_MONOMER or MetaCyc_GJBA_1824_MONOMER.
- 2 H(+) + CO(2) + 2 reduced ferredoxin + succinyl-CoA(5-) ⇌ CoA + 2 oxidized ferredoxin + 2-oxoglutarate in the intracellular. 2-oxoglutarate:ferredoxin oxidoreductase (decarboxylating) (EC 1.2.7.3), encoded by TAM4_RS03745 [TAM4_1869] or TAM4_RS03765 [TAM4_1882] or TAM4_RS03720 [TAM4_1911] or TAM4_RS03760 [TAM4_1941] or TAM4_RS03770 [TAM4_2091] or TAM4_RS03730 [TAM4_2160] or TAM4_RS03725 [TAM4_2188].
- H(+) + oxalatosuccinate(3-) ⇌ CO(2) + 2-oxoglutarate in the intracellular. oxalosuccinate carboxy-lyase (2-oxoglutarate-forming) (EC 1.1.1.41, 1.1.1.42, 4.1.1.-), no gene assigned.
- H(+) + H(+) + pyruvate + Thiamine diphosphate ⇌ CO(2) + 2-Hydroxyethyl-ThPP in the intracellular. pyruvate:thiamin diphosphate acetaldehydetransferase (decarboxylating) (EC 1.2.4.1, 2.2.1.6, 4.1.1.1), encoded by TAM4_RS09155 [TAM4_1107] or porA [TAM4_1335] or porB [TAM4_1386] or porD [TAM4_1397] or TAM4_RS09140 [TAM4_1398] or porA [TAM4_1460].
- H(+) + [Dihydrolipoyllysine-residue acetyltransferase] S-acetyldihydrolipoyllysine + Thiamine diphosphate ⇌ 2-Hydroxyethyl-ThPP + Enzyme N6-(lipoyl)lysine in the intracellular. R03270 (EC 1.2.4.1), encoded by TAM4_RS09155 [TAM4_1107] or porA [TAM4_1335] or porB [TAM4_1386] or porD [TAM4_1397] or TAM4_RS09140 [TAM4_1398] or porA [TAM4_1460].
- dihydrolipoylprotein + acetyl-CoA(4-) ⇌ CoA + [Dihydrolipoyllysine-residue acetyltransferase] S-acetyldihydrolipoyllysine in the intracellular. acetyl-CoA:enzyme N6-(dihydrolipoyl)lysine S-acetyltransferase (EC 2.3.1.12), encoded by TAM4_RS09155 [TAM4_1107] or porA [TAM4_1335] or porB [TAM4_1386] or porD [TAM4_1397] or TAM4_RS09140 [TAM4_1398] or porA [TAM4_1460].

Genes: TAM4_RS05760, MetaCyc_GJBA_1148_MONOMER, TAM4_RS09155, porA, porB, porD, TAM4_RS09140, MetaCyc_GJBA_1823_MONOMER, MetaCyc_GJBA_1824_MONOMER, TAM4_RS03745, TAM4_RS03765, TAM4_RS03720, TAM4_RS03760, TAM4_RS03770, TAM4_RS03730, TAM4_RS03725, TAM4_RS09495, TAM4_RS09500, MetaCyc_GJBA_926_MONOMER, TAM4_RS05635, TAM4_RS07235, MetaCyc_GJBA_1124_MONOMER, MetaCyc_GJBA_427_MONOMER